A KEGG organism pathway
Organism: Acinetobacter indicus (Prokaryotes > Bacteria > other Gammaproteobacteria > Acinetobacter)
Derived from the reference map by orthology, which does not show that the pathway is active here.

[Reaction sequence 1 (genes listed for only part of it)]
1. D-Glyceraldehyde 3-phosphate + Pyruvate <=> 1-Deoxy-D-xylulose 5-phosphate. Pyruvate + D-Glyceraldehyde 3-phosphate <=> 1-Deoxy-D-xylulose 5-phosphate + CO2 (R05636, EC 2.2.1.7). Catalysed by 1-deoxy-D-xylulose-5-phosphate synthase: CTZ23_01805.
2. 1-Deoxy-D-xylulose 5-phosphate => 2-C-Methyl-D-erythritol 4-phosphate. 2-C-Methyl-D-erythritol 4-phosphate + NADP+ <=> 1-Deoxy-D-xylulose 5-phosphate + NADPH + H+ (R05688, EC 1.1.1.267). Catalysed by 1-deoxy-D-xylulose-5-phosphate reductoisomerase: CTZ23_07850.
3. 2-C-Methyl-D-erythritol 4-phosphate => 4-(Cytidine 5'-diphospho)-2-C-methyl-D-erythritol. 2-C-Methyl-D-erythritol 4-phosphate + CTP <=> 4-(Cytidine 5'-diphospho)-2-C-methyl-D-erythritol + Diphosphate (R05633, EC 2.7.7.60). Catalysed by 2-C-methyl-D-erythritol 4-phosphate cytidylyltransferase: CTZ23_06390.
4. 4-(Cytidine 5'-diphospho)-2-C-methyl-D-erythritol => 2-Phospho-4-(cytidine 5'-diphospho)-2-C-methyl-D-erythritol. 4-(Cytidine 5'-diphospho)-2-C-methyl-D-erythritol + ATP <=> 2-Phospho-4-(cytidine 5'-diphospho)-2-C-methyl-D-erythritol + ADP (R05634, EC 2.7.1.148). Catalysed by 4-diphosphocytidyl-2-C-methyl-D-erythritol kinase: CTZ23_11015.
5. 2-Phospho-4-(cytidine 5'-diphospho)-2-C-methyl-D-erythritol => 2-C-Methyl-D-erythritol 2,4-cyclodiphosphate. 2-Phospho-4-(cytidine 5'-diphospho)-2-C-methyl-D-erythritol <=> 2-C-Methyl-D-erythritol 2,4-cyclodiphosphate + CMP (R05637, EC 4.6.1.12). Catalysed by 2-C-methyl-D-erythritol 2,4-cyclodiphosphate synthase: CTZ23_07800.
6. 2-C-Methyl-D-erythritol 2,4-cyclodiphosphate => 1-Hydroxy-2-methyl-2-butenyl 4-diphosphate. 2-C-Methyl-D-erythritol 2,4-cyclodiphosphate + 2 Reduced ferredoxin <=> 1-Hydroxy-2-methyl-2-butenyl 4-diphosphate + H2O + 2 Oxidized ferredoxin (R08689, EC 1.17.7.1). Catalysed by (E)-4-hydroxy-3-methylbut-2-enyl-diphosphate synthase: CTZ23_12600. Alternatively: 1-Hydroxy-2-methyl-2-butenyl 4-diphosphate + H2O + Oxidized flavodoxin <=> 2-C-Methyl-D-erythritol 2,4-cyclodiphosphate + Reduced flavodoxin (R10859, EC 1.17.7.3). Catalysed by (E)-4-hydroxy-3-methylbut-2-enyl-diphosphate synthase: CTZ23_12600.
7. 1-Hydroxy-2-methyl-2-butenyl 4-diphosphate => Isopentenyl diphosphate. 1-Hydroxy-2-methyl-2-butenyl 4-diphosphate + 2 Reduced ferredoxin + 2 H+ <=> Isopentenyl diphosphate + 2 Oxidized ferredoxin + H2O (R05884, EC 1.17.7.4). Catalysed by 4-hydroxy-3-methylbut-2-en-1-yl diphosphate reductase: CTZ23_01570.
8. Isopentenyl diphosphate <=> Dimethylallyl diphosphate. Reaction R01123. No gene is listed for this step.

[Reaction sequence 2 (genes listed for only part of it)]
1. Dimethylallyl diphosphate + Isopentenyl diphosphate => Geranyl diphosphate. Dimethylallyl diphosphate + Isopentenyl diphosphate <=> Diphosphate + Geranyl diphosphate (R01658, EC 2.5.1.1). Catalysed by farnesyl diphosphate synthase: CTZ23_03720.
2. Geranyl diphosphate + Isopentenyl diphosphate => trans,trans-Farnesyl diphosphate. Geranyl diphosphate + Isopentenyl diphosphate <=> Diphosphate + trans,trans-Farnesyl diphosphate (R02003, EC 2.5.1.10). Catalysed by farnesyl diphosphate synthase: CTZ23_03720.
3. trans,trans-Farnesyl diphosphate + Isopentenyl diphosphate => Geranylgeranyl diphosphate. Reaction R02061. No gene is listed for this step.

[Further reactions]
* Acetyl-CoA <=> Acetoacetyl-CoA. 2 Acetyl-CoA <=> CoA + Acetoacetyl-CoA (R00238, EC 2.3.1.9). Catalysed by acetyl-CoA C-acetyltransferase: CTZ23_03455, CTZ23_03485, CTZ23_06125.
* 1-Hydroxy-2-methyl-2-butenyl 4-diphosphate => Dimethylallyl diphosphate. Dimethylallyl diphosphate + 2 Oxidized ferredoxin + H2O <=> 1-Hydroxy-2-methyl-2-butenyl 4-diphosphate + 2 Reduced ferredoxin + 2 H+ (R08210, EC 1.17.7.4). Catalysed by 4-hydroxy-3-methylbut-2-en-1-yl diphosphate reductase: CTZ23_01570.
* trans,trans-Farnesyl diphosphate => di-trans,poly-cis-Undecaprenyl diphosphate. trans,trans-Farnesyl diphosphate + 8 Isopentenyl diphosphate <=> di-trans,poly-cis-Undecaprenyl diphosphate + 8 Diphosphate (R06447, EC 2.5.1.31). Catalysed by undecaprenyl diphosphate synthase: uppS (CTZ23_07860).
* trans,trans-Farnesyl diphosphate => all-trans-Octaprenyl diphosphate. trans,trans-Farnesyl diphosphate + 5 Isopentenyl diphosphate <=> all-trans-Octaprenyl diphosphate + 5 Diphosphate (R09248, EC 2.5.1.90). Catalysed by octaprenyl-diphosphate synthase: CTZ23_11175.

This pathway is Terpenoid backbone biosynthesis - Acinetobacter indicus.
KEGG pathway aid00900
Class: Metabolism > Metabolism of terpenoids and polyketides
